Organism: Thermosulfuriphilus ammonigenes. Proteins placed by automatic annotation (unreviewed entries).

Sub-pathway: (S)-dihydroorotate from bicarbonate
Step 1 of 3: carbamoyl-phosphate synthase (glutamine-hydrolyzing) (EC 6.3.5.5); glutaminase (EC 3.5.1.2). Genes: carA (G4V39_02870, A0A6G7PUQ1)
  hydrogencarbonate + L-glutamine + 2 ATP + H2O = carbamoyl phosphate + L-glutamate + 2 ADP + phosphate + 2 H(+) [RHEA:18633]
  L-glutamine + H2O = L-glutamate + NH4(+) [RHEA:15889]
Step 1 of 3: carbamoyl-phosphate synthase (glutamine-hydrolyzing) (EC 6.3.5.5); carbamoyl-phosphate synthase (ammonia) (EC 6.3.4.16). Genes: carB (G4V39_02875, A0A6G7PUM3)
  hydrogencarbonate + L-glutamine + 2 ATP + H2O = carbamoyl phosphate + L-glutamate + 2 ADP + phosphate + 2 H(+) [RHEA:18633]
  hydrogencarbonate + NH4(+) + 2 ATP = carbamoyl phosphate + 2 ADP + phosphate + 2 H(+) [RHEA:18029]
Step 2 of 3: aspartate carbamoyltransferase (EC 2.1.3.2). Genes: pyrB (G4V39_04825, A0A6G7PVM2)
  carbamoyl phosphate + L-aspartate = N-carbamoyl-L-aspartate + phosphate + H(+) [RHEA:20013]
Step 3 of 3: dihydroorotase (EC 3.5.2.3). Genes: pyrC (G4V39_04830, A0A6G7PW15)
  (S)-dihydroorotate + H2O = N-carbamoyl-L-aspartate + H(+) [RHEA:24296]

Sub-pathway: UMP from orotate
Step 1 of 2: orotate phosphoribosyltransferase (EC 2.4.2.10). Genes: pyrE (G4V39_08680, A0A6G7PXF7)
  orotidine 5'-phosphate + diphosphate = orotate + 5-phospho-alpha-D-ribose 1-diphosphate [RHEA:10380]
Step 2 of 2: orotidine-5'-phosphate decarboxylase (EC 4.1.1.23). Genes: pyrF (G4V39_07140, A0A6G7PXB3)
  orotidine 5'-phosphate + H(+) = UMP + CO2 [RHEA:11596]

Not placed at a step:
Member. Genes: pyrD (G4V39_04685, A0A6G7PZH7)
  (S)-dihydroorotate + A = orotate + AH2 [RHEA:18073]

Pathway: UMP biosynthesis via de novo pathway (pyrimidine metabolism) in Thermosulfuriphilus ammonigenes.
